Glycogen biosynthesis in Pedobacter steynii

Class: Glycan biosynthesis. Proteins placed by automatic annotation (unreviewed entries).

Member: starch synthase (EC 2.4.1.21). Genes: glgA (BFS30_16035, A0A1D7QIQ4), glgA (SAMN05421820_12014, A0A1H0M1C3)
  [(1->4)-alpha-D-glucosyl](n) + ADP-alpha-D-glucose = [(1->4)-alpha-D-glucosyl](n+1) + ADP + H(+) [RHEA:18189]
Other members. Genes: glgB (BFS30_10095, A0A1D7QFR2), glgB (SAMN05421820_106138, A0A1G9YIT0)
